TCA cycle, glyoxylate bypass in Chryseobacterium indologenes AA5

Genome GCF_002025665.1 (Bacteroidota); 2 of 2 orthologous groups present.

- AceA, Isocitrate lyase (COG2224; EC 4.1.3.1): BUE84_RS18855 (WP_079243025.1, 426 aa)
- AceB, Malate synthase (COG2225; EC 2.3.3.9): BUE84_RS18860 (WP_079243026.1, 524 aa)
